2-deoxy-D-ribose 1-phosphate degradation in Neolewinella xylanilytica

Class: Carbohydrate degradation. Proteins placed by automatic annotation (unreviewed entries).

Sub-pathway: D-glyceraldehyde 3-phosphate and acetaldehyde from 2-deoxy-alpha-D-ribose 1-phosphate
Step 2 of 2: deoxyribose-phosphate aldolase (EC 4.1.2.4). Genes: deoC (CLV84_1991, A0A2S6I1R5)
  2-deoxy-D-ribose 5-phosphate = D-glyceraldehyde 3-phosphate + acetaldehyde [RHEA:12821]
